One subsystem of AGORA2 Lactobacillus delbrueckii subsp lactis DSM 20072, a genome-scale metabolic model of Lactobacillus delbrueckii subsp lactis DSM 20072, version 2.01: 4 reactions and 9 genes.
Reactions are grouped by the subsystem they have in other AGORA2 strains.

1. ATP synthase (four protons for one ATP), EC 3.6.3.14
   ADP [cytoplasm] + 4 H+ [extracellular] + phosphate [cytoplasm] <=> ATP [cytoplasm] + H2O [cytoplasm] + 3 H+ [cytoplasm]
   Genes: (HMPREF5505_RS08380 and HMPREF5505_RS08390 and HMPREF5505_RS08385 and HMPREF5505_RS08375 and HMPREF5505_RS08370) or HMPREF5505_RS08365 or HMPREF5505_RS08355 or HMPREF5505_RS08360

2. Fe2 NAD oxidoreductase
   2 Fe2+ + H+ + NAD+ <=> 2 Fe3+ + NADH  (cytoplasm)

3. polyphosphate kinase
   ATP + Diphosphate => ADP + triphosphate(5-)  (cytoplasm)
   Genes: HMPREF5505_RS07550

4. polyphosphate kinase
   ATP + phosphate <=> ADP + Diphosphate  (cytoplasm)
   Genes: HMPREF5505_RS07550

Subsystem: Respiration